Organism: Paraphaeosphaeria sporulosa. Proteins placed by automatic annotation (unreviewed entries).

Sub-pathway: dimethylallyl diphosphate from isopentenyl diphosphate
Step 1 of 1: isopentenyl-diphosphate Delta-isomerase (EC 5.3.3.2). Genes: CC84DRAFT_1160921 (A0A177CQT3)
  isopentenyl diphosphate = dimethylallyl diphosphate [RHEA:23284]

Pathway: dimethylallyl diphosphate biosynthesis (isoprenoid biosynthesis) in Paraphaeosphaeria sporulosa.
